Cysteine Metabolism in Streptococcus iniae YSFST01 82
Subsystem of EMBL GEMs Streptococcus iniae YSFST01 82, a genome-scale metabolic model of Streptococcus iniae YSFST01 82. It holds 14 reactions and 8 genes.
The model file names no subsystems; reactions are grouped by the subsystem or pathway that their identifiers have in BiGG, VMH, KEGG or MetaCyc, so a group may be only a fragment of its pathway.

reaction | equation | compartment | EC | gene rule | PMID
Alanyl aminopeptidase (cys-gly) | Cys-Gly + H2O -> L-Cysteine + Glycine | cytosol | 3.4.13.18 | SI82_RS05235 | -
Cysteine synthase  Thiosulfate | O-Acetyl-L-serine + Reduced thioredoxin + Thiosulfate <-> Acetate + L-Cysteine + H+ + Sulfite + Oxidized thioredoxin | cytosol | 2.5.1.47, 2.5.1.49, 4.2.99.8 | cysK | -
Cysteine Desulfhydrase | L-Cysteine + H2O -> Hydrogen sulfide + Ammonium + Pyruvate | cytosol | 4.4.1.8 | SI82_RS09585 | -
Cysteine synthase | O-Acetyl-L-serine + Hydrogen sulfide -> Acetate + L-Cysteine + H+ | cytosol | 2.5.1.65 | cysK | -
Cysteine desulfurase | L-Cysteine -> L-Alanine + Sulfur | cytosol | - | SI82_RS05235 | -
Cysteine synthase | O-Acetyl-L-serine + Hydrogen sulfide -> Acetate + L-Cysteine | cytosol | 2.5.1.47, 2.5.1.65 | cysK | -
Sulfite reductase  NADPH2 | 5 H+ + 3 Nicotinamide adenine dinucleotide phosphate - reduced + Sulfite -> 3 H2O + Hydrogen sulfide + 3 Nicotinamide adenine dinucleotide phosphate | cytosol | 1.8.1.2 | SI82_RS06180 | -
Sulfate adenyltransferase | ATP + GTP + H2O + Sulfate -> Adenosine 5'-phosphosulfate + GDP + Phosphate + Diphosphate | cytosol | 2.7.7.4 | tuf | -
Adenylyl-sulfate kinase | Adenosine 5'-phosphosulfate + ATP -> ADP + H+ + 3'-Phosphoadenylyl sulfate | cytosol | 2.7.1.25 | SI82_RS04250 | -
Phosphoadenylyl-sulfate reductase (thioredoxin) | 3'-Phosphoadenylyl sulfate + Reduced thioredoxin -> 2 H+ + Adenosine 3',5'-bisphosphate + Sulfite + Oxidized thioredoxin | cytosol | 1.8.4.8 | trxA | -
3',5'-bisphosphate nucleotidase | H2O + Adenosine 3',5'-bisphosphate -> AMP + Phosphate | cytosol | 3.1.3.7 | - | -
Serine O-acetyltransferase | Acetyl-CoA + L-Serine <-> O-Acetyl-L-serine + Coenzyme A | cytosol | 2.3.1.30 | epsC | -
O-acetyl-L-serine sulfhydrylase | O-Acetyl-L-serine + Thiosulfate -> Acetate + S-Sulfo-L-cysteine | cytosol | 2.5.1.47 | cysK | -
S-sulfo-L-cysteine sulfite lyase | 2 Reduced glutathione + S-Sulfo-L-cysteine -> L-Cysteine + Oxidized glutathione + H+ + Sulfite | cytosol | - | - | -